EMBL GEMs Thiomonas intermedia ATCC 15466: Inorganic Ion Transport and Metabolism
Organism: Thiomonas intermedia ATCC 15466
41 reactions and 30 genes.
The model file names no subsystems; reactions are grouped by the subsystem or pathway that their identifiers have in BiGG, VMH, KEGG or MetaCyc, so a group may be only a fragment of its pathway.

1. Chloride transport out via proton antiport (2:1) (periplasm) (CLt3_2pp)
   H+ [cytosol] + 2 Chloride [periplasm] → 2 Chloride [cytosol] + H+ [periplasm]
   Genes: WP_079418614.1 or WP_079420358.1

2. Cuprous Oxidase (Cu+1) (CU1Opp), EC 1.16.3
   4 Cu+ + 4 H+ + O2 → 4 Cu2+ + 2 H2O  (periplasm)
   Genes: WP_079416376.1

3. Copper transport in via permease (no H+) (CU2tpp)
   Cu2+ [periplasm] → Cu2+ [cytosol]

4. 23dhbsz3  Fe III import (DHBSZ3FEtonex)
   H+ [periplasm] + 2-3-dihydroxybenzoylserine trimer-Fe-III [extracellular space] → H+ [cytosol] + 2-3-dihydroxybenzoylserine trimer-Fe-III [periplasm]

5. 23dhbsz3 Fe III transport via ABC system periplasm (DHBSZ3FEabcpp)
   ATP [cytosol] + H2O [cytosol] + 2-3-dihydroxybenzoylserine trimer-Fe-III [periplasm] → ADP [cytosol] + H+ [cytosol] + Phosphate [cytosol] + 2-3-dihydroxybenzoylserine trimer-Fe-III [cytosol]

6. Fe3dhbzs3 Fe III reduction and offloading (FEDHBZS3R3)
   Reduced riboflavin + 2 2-3-dihydroxybenzoylserine trimer-Fe-III → 2 Fe2+ + 2 H+ + Riboflavin + 2 2-3-dihydroxybenzoylserine trimer  (cytosol)

7. 23DHBS polymer hydrolase (DHBZS3H)
   H2O + 2-3-dihydroxybenzoylserine trimer → 2,3-dihydroxybenzoylserine + 2-3-dihydroxybenzoylserine dimer  (cytosol)

8. 23DHBS polymer hydrolase (DHBZS2H)
   H2O + 2-3-dihydroxybenzoylserine dimer → 2 2,3-dihydroxybenzoylserine  (cytosol)

9. Iron (Fe+2) transport out via proton antiport (periplasm) (FE2t3pp)
   Fe2+ [cytosol] + H+ [periplasm] → H+ [cytosol] + Fe2+ [periplasm]
   Genes: WP_079418364.1

10. Iron (II) transport via ABC system (periplasm) (FE2abcpp)
   ATP [cytosol] + H2O [cytosol] + Fe2+ [periplasm] → ADP [cytosol] + Fe2+ [cytosol] + H+ [cytosol] + Phosphate [cytosol]
   Genes: WP_079419751.1

11. Iron (II) transport in via proton symport (periplasm) (FE2t2pp)
   Fe2+ [periplasm] + H+ [periplasm] → Fe2+ [cytosol] + H+ [cytosol]
   Genes: WP_079419213.1

12. Ferroxidase (FEROpp), EC 1.16.3.1
   4 Fe2+ + 4 H+ + O2 → 4 Fe3+ + 2 H2O  (periplasm)
   Genes: WP_079416376.1

13. FMNH2-dependent monooxygenase (methanesulfonate) (FDMO2), EC 1.14.14.5
   Reduced FMN + Methanesulfonate + O2 → Formaldehyde + FMN + H+ + H2O + Sulfite  (cytosol)

14. Fe-enterobactin transport via ABC system (periplasm) (FEENTERabcpp), EC 3.6.3.34
   ATP [cytosol] + H2O [cytosol] + Fe-enterobactin [periplasm] → ADP [cytosol] + Fe-enterobactin [cytosol] + H+ [cytosol] + Phosphate [cytosol]

15. Fe-enterobactin reduction (Fe(III)-unloading) (FEENTERR3)
   2 Fe-enterobactin + Reduced riboflavin → 2 Enterochelin + 2 Fe2+ + 2 H+ + Riboflavin  (cytosol)

16. Enterochelin transport (secretion periplasm) (FEENTERtex)
   Enterochelin [periplasm] + H+ [periplasm] → H+ [cytosol] + Enterochelin [extracellular space]
   Genes: WP_079419539.1

17. Ferroxamine transport via ABC system (periplasm) (FEOXAMabcpp)
   ATP [cytosol] + H2O [cytosol] + Ferroxamine [periplasm] → ADP [cytosol] + Ferroxamine [cytosol] + H+ [cytosol] + Phosphate [cytosol]

18. Ferroxamine reductase (FEOXAMR3)
   2 Ferroxamine + Reduced riboflavin → 2 Fe2+ + 2 Ferroxamine minus Fe(3) + 2 H+ + Riboflavin  (cytosol)

19. Ferroxamine (minus Fe3) secretion (to periplasm) (FEOXAMUtpp)
   Ferroxamine minus Fe(3) [cytosol] + H+ [periplasm] → H+ [cytosol] + Ferroxamine minus Fe(3) [periplasm]

20. Ferroxamine (minus Fe3) secretion (to extracellular) (FEOXAMUtex)
   Ferroxamine minus Fe(3) [periplasm] + H+ [periplasm] → H+ [cytosol] + Ferroxamine minus Fe(3) [extracellular space]

21. Ferrioxamine Fe III reduction and offloading (FEROXEFER3)
   Reduced riboflavin + 2 Ferrioxamine-E-fe → 2 Fe2+ + 2 H+ + Riboflavin + 2 Ferrioxamine-E  (cytosol)

22. Magnesium (+2) transport in via diffusion (MG2tpp)
   Magnesium [periplasm] → Magnesium [cytosol]
   Genes: WP_079417064.1

23. Magnesium (Mg+2) ABC transporter (ubtake, periplasm) (MG2uabcpp), EC 3.6.3.2
   ATP [cytosol] + H2O [cytosol] + Magnesium [periplasm] → ADP [cytosol] + H+ [cytosol] + Magnesium [cytosol] + Phosphate [cytosol]
   Genes: WP_079418157.1

24. Manganese (Mn+2) transport out via proton antiport (periplasm) (MN2t3pp)
   Mn2+ [cytosol] + H+ [periplasm] → H+ [cytosol] + Mn2+ [periplasm]
   Genes: WP_079417852.1 or WP_079418364.1

25. Molybdate transport via ABC system (periplasm) (MOBDabcpp), EC 3.6.3.29
   ATP [cytosol] + H2O [cytosol] + Molybdate [periplasm] → ADP [cytosol] + H+ [cytosol] + Molybdate [cytosol] + Phosphate [cytosol]
   Genes: WP_079417410.1 and WP_079418149.1 and WP_079418153.1

26. Sodium transport out via proton antiport (cytoplasm to periplasm) (NAt3pp)
   Sodium [cytosol] + H+ [periplasm] → H+ [cytosol] + Sodium [periplasm]
   Genes: WP_079417370.1 or WP_079417604.1 or WP_079419011.1

27. Ammonia reversible transport (periplasm) (NH4tpp)
   Ammonium [periplasm] ⇌ Ammonium [cytosol]
   Genes: WP_079417235.1 (can also be spontaneous)

28. O2 transport via diffusion (periplasm) (O2tpp)
   O2 [periplasm] ⇌ O2 [cytosol]
   Genes: none (spontaneous)

29. Phosphate transport via ABC system (uptake, periplasm) (PIuabcpp), EC 3.6.3.27
   ATP [cytosol] + H2O [cytosol] + Phosphate [periplasm] → ADP [cytosol] + H+ [cytosol] + 2 Phosphate [cytosol]
   Genes: WP_079419539.1 and WP_079419541.1 and WP_079419543.1 and WP_079419545.1

30. Sulfate transport via ABC system (periplasm) (SULabcpp), EC 3.6.3.25
   ATP [cytosol] + H2O [cytosol] + Sulfate [periplasm] → ADP [cytosol] + H+ [cytosol] + Phosphate [cytosol] + Sulfate [cytosol]
   Genes: WP_079417410.1 and WP_079418149.1 and WP_079418153.1

31. Cadmium (Cd+2) transport out via proton antiport (periplasm) (CD2t3pp)
   Cadmium [cytosol] + H+ [periplasm] → H+ [cytosol] + Cadmium [periplasm]
   Genes: WP_079417852.1 or WP_079418364.1

32. Cadmium (+2) transport in via permease (no H+) (CD2tpp)
   Cadmium [periplasm] → Cadmium [cytosol]

33. Cobalt (Co+2) transport out via proton antiport (periplasm) (COBALT2t3pp)
   Co2+ [cytosol] + H+ [periplasm] → H+ [cytosol] + Co2+ [periplasm]
   Genes: WP_079417852.1 or WP_079418364.1

34. Cobalt transport in via permease (no H+) (COBALT2tpp)
   Co2+ [periplasm] → Co2+ [cytosol]
   Genes: WP_079417064.1

35. Potassium ABC transporter (periplasm) (Kabcpp), EC 3.6.3.12
   ATP [cytosol] + H2O [cytosol] + Potassium [periplasm] → ADP [cytosol] + H+ [cytosol] + Potassium [cytosol] + Phosphate [cytosol]
   Genes: WP_079417933.1 and WP_079417934.1 and WP_079420476.1

36. Potassium transport out via proton antiport (periplasm) (Kt3pp)
   Potassium [cytosol] + H+ [periplasm] → H+ [cytosol] + Potassium [periplasm]
   Genes: WP_079416611.1 or WP_079417370.1 or WP_079417604.1 or WP_079418167.1

37. Potassium transport in via proton symport (periplasm) (Kt2pp)
   H+ [periplasm] + Potassium [periplasm] → H+ [cytosol] + Potassium [cytosol]
   Genes: WP_079420125.1 or WP_079420445.1

38. Nickle (Ni+2) transport out via proton antiport (periplasm) (NI2t3pp)
   Nickel [cytosol] + H+ [periplasm] → H+ [cytosol] + Nickel [periplasm]
   Genes: WP_079417852.1 or WP_079418364.1

39. Nickel (+2) transport in via permease (no H+) (NI2tpp)
   Nickel [periplasm] → Nickel [cytosol]
   Genes: WP_079417064.1

40. Zinc (Zn+2) transport out via proton antiport (periplasm) (ZN2t3pp)
   Zinc [cytosol] + H+ [periplasm] → H+ [cytosol] + Zinc [periplasm]
   Genes: WP_079417852.1 or WP_079418364.1

41. Zinc (Zn+2) transport via ABC system (periplasm) (ZNabcpp), EC 3.6.3.5
   ATP [cytosol] + H2O [cytosol] + Zinc [periplasm] → ADP [cytosol] + H+ [cytosol] + Phosphate [cytosol] + Zinc [cytosol]
   Genes: WP_079420078.1 and WP_079420080.1 and WP_079420706.1